Cobalamin transport and metabolism - Methylosinus sporium
KEGG pathway mspr04980
Organism: Methylosinus sporium (Prokaryotes > Bacteria > Alphaproteobacteria > Methylosinus)
The steps and any description are KEGG's general ones. This genome's genes are matched to them by orthology.
Only part of this genome's gene assignments is listed here.
Class: Organismal Systems > Digestive system

Genes:
* metH (MSP5_003228): 5-methyltetrahydrofolate--homocysteine methyltransferase [K00548; EC 2.1.1.13]
